Molybdopterin biosynthesis in Heliophilum fasciatum

Class: Cofactor biosynthesis. Proteins placed by automatic annotation (unreviewed entries).

Member: molybdopterin molybdotransferase (EC 2.10.1.1). Genes: EDD73_11333 (A0A4R2RLI3), EDD73_11334 (A0A4R2RLY9)
  adenylyl-molybdopterin + molybdate = Mo-molybdopterin + AMP + H(+) [RHEA:35047]
Member: GTP 3',8-cyclase (EC 4.1.99.22). Genes: moaA (EDD73_101153, A0A4R2SCX3)
  GTP + AH2 + S-adenosyl-L-methionine = (8S)-3',8-cyclo-7,8-dihydroguanosine 5'-triphosphate + 5'-deoxyadenosine + L-methionine + A + H(+) [RHEA:49576]
Member: cyclic pyranopterin monophosphate synthase (EC 4.6.1.17). Genes: moaC (EDD73_11928, A0A4R2RG91)
  (8S)-3',8-cyclo-7,8-dihydroguanosine 5'-triphosphate = cyclic pyranopterin phosphate + diphosphate [RHEA:49580]
Other members. Genes: EDD73_11927 (A0A4R2RJI4)
